One subsystem of Photobacterium_phosphoreum_S39_bc34 (TheMEMOLab/SalmonMicrobialGenomeAtlas_SMGA), a genome-scale metabolic model of Photobacterium phosphoreum: 4 reactions and 4 genes.

reaction | equation | compartment | EC | gene rule | PMID
Adenine Phosphoribosyltransferase | Adenine + 5-Phospho-alpha-D-ribose 1-diphosphate => AMP + Diphosphate | cytosol | 2.4.2.7, 2.4.2.8 | Photobacterium_phosphoreum_S39_bc34__testmultiplegenomes.RAST.CDS.986 | -
Guanine Phosphoribosyltransferase | Guanine + 5-Phospho-alpha-D-ribose 1-diphosphate => GMP + Diphosphate | cytosol | 2.4.2.22, 2.4.2.7, 2.4.2.8 | Photobacterium_phosphoreum_S39_bc34__testmultiplegenomes.RAST.CDS.2243 or Photobacterium_phosphoreum_S39_bc34__testmultiplegenomes.RAST.CDS.1173 | -
Hypoxanthine Phosphoribosyltransferase (Hypoxanthine) | Hypoxanthine + 5-Phospho-alpha-D-ribose 1-diphosphate => IMP + Diphosphate | cytosol | 2.4.2.8 | Photobacterium_phosphoreum_S39_bc34__testmultiplegenomes.RAST.CDS.2243 | -
uracil phosphoribosyltransferase | 5-Phospho-alpha-D-ribose 1-diphosphate + uracil => Diphosphate + UMP | cytosol | 2.4.2.9 | Photobacterium_phosphoreum_S39_bc34__testmultiplegenomes.RAST.CDS.2468 | -

Subsystem: Nucleotide salvage pathway